Gut microbiome atlas model msp_1024: One carbon pool by folate
Organism: uncultured Selenomonadales bacterium RUG048 (metagenomic species pangenome msp_1024)
17 reactions.
The model file names no subsystems; reactions are grouped by the subsystem or pathway that their identifiers have in BiGG, VMH, KEGG or MetaCyc, so a group may be only a fragment of its pathway.

- NADH + H+ + Dihydrofolate → NAD + Tetrahydrofolate in the cytosol. 5,6,7,8-Tetrahydrofolate:NAD+ oxidoreductase (EC 1.5.1.3), no gene assigned.
- ATP + Formate + Tetrahydrofolate → ADP + Phosphate + 10-Formyltetrahydrofolate in the cytosol. Formate:tetrahydrofolate ligase (ADP-forming) (EC 3.5.4.9, 6.3.4.3), no gene assigned.
- H2O + 5-10-Methenyltetrahydrofolate ⇌ H+ + 10-Formyltetrahydrofolate in the cytosol. 5,10-Methenyltetrahydrofolate 5-hydrolase(decyclizing) (EC 3.5.4.9, 6.3.4.3), no gene assigned.
- 10-Formyltetrahydrofolate + L-Methionyl-tRNA → H+ + Tetrahydrofolate + N-Formylmethionyl-tRNA in the cytosol. 10-Formyltetrahydrofolate:L-methionyl-tRNA N-formyltransferase (EC 2.1.2.9), no gene assigned.
- 2 NADP + Tetrahydrofolate → 2 NADPH + 2 H+ + Folate in the cytosol. dihydrofolate reductase (EC 1.5.1.3), no gene assigned.
- 2 NAD + Tetrahydrofolate ⇌ 2 NADH + 2 H+ + Folate in the cytosol. 5,6,7,8-Tetrahydrofolate:NAD+ oxidoreductase (EC 1.5.1.3), no gene assigned.
- NADPH + H+ + Dihydrofolate → NADP + Tetrahydrofolate in the cytosol. 5,6,7,8-Tetrahydrofolate:NADP+ oxidoreductase (EC 1.5.1.3), no gene assigned.
- NADP + 5-10-Methylenetetrahydrofolate ⇌ NADPH + 5-10-Methenyltetrahydrofolate in the cytosol. 5,10-methylenetetrahydrofolate:NADP+ oxidoreductase (EC 1.5.1.5), no gene assigned.
- H2O + 5-10-Methenyltetrahydrofolate ⇌ H+ + 5-Formyltetrahydrofolate in the cytosol. S-Aminomethyldihydrolipoylprotein:(6S)-tetrahydrofolate (EC 2.1.2.10), no gene assigned.
- ATP + 5-Formyltetrahydrofolate → ADP + Phosphate + 5-10-Methenyltetrahydrofolate in the cytosol. 5-Formyltetrahydrofolate cyclo-ligase (ADP-forming) (EC 6.3.3.2), no gene assigned.
- H2O + 5-10-Methenyltetrahydrofolate + GAR → 2 H+ + Tetrahydrofolate + N-Formyl-GAR in the cytosol. rxn03005 (EC 2.1.2.2), no gene assigned.
- L-Glutamate + 5-Formyltetrahydrofolate → H+ + Tetrahydrofolate + N-Formyl-L-glutamate in the cytosol. 5-Formyltetrahydrofolate:L-glutamate N-formiminotransferase (EC 2.1.2.5), no gene assigned.
- NADPH + H+ + 5-10-Methylenetetrahydrofolate → NADP + 5-Methyltetrahydrofolate in the cytosol. 5-methyltetrahydrofolate:NADP+ oxidoreductase (EC 1.5.1.20, 1.7.99.5), no gene assigned.
- NAD + Dihydrofolate → NADH + H+ + Folate in the cytosol. Dihydrofolate:NAD+ oxidoreductase (EC 1.5.1.3), no gene assigned.
- NADP + Dihydrofolate → NADPH + H+ + Folate in the cytosol. Dihydrofolate:NADP+ oxidoreductase (EC 1.5.1.3), no gene assigned.
- 2 H+ + 5-Formiminotetrahydrofolate → NH3 + 5-10-Methenyltetrahydrofolate in the cytosol. 5-Formiminotetrahydrofolate ammonia-lyase (cyclizing) (EC 4.3.1.4), no gene assigned.
- NADH + H+ + 5-10-Methylenetetrahydrofolate → NAD + 5-Methyltetrahydrofolate in the cytosol. 5-methyltetrahydrofolate:NAD+ oxidoreductase (EC 1.5.1.20), no gene assigned.